Cardiac muscle contraction - Pelodiscus sinensis (Chinese soft-shelled turtle)
KEGG pathway pss04260
Organism: Pelodiscus sinensis (Chinese soft-shelled turtle) (Eukaryotes > Animals > Reptiles > Testudines)
Projected from a reference pathway through KEGG orthologs, so not all of it need apply to this organism.
Class: Organismal Systems > Circulatory system

Contraction of the heart is a complex process initiated by the electrical excitation of cardiac myocytes (excitation-contraction coupling, ECC). In cardiac myocytes, Ca2+ influx induced by activation of voltage-dependent L-type Ca channels (DHP receptors) upon membrane depolarization triggers the release of Ca2+ via Ca2+ release channels (ryanodine receptors) of sarcoplasmic reticulum (SR) through a Ca2+ -induced Ca release (CICR) mechanism. Ca2+ ions released via the CICR mechanism diffuse through the cytosolic space to contractile proteins to bind to troponinC resulting in the release of inhibition induced by troponinI. The Ca2+ binding to troponinC thereby triggers the sliding of thin and thick filaments, that is, the activation of a crossbridge and subsequent cardiac force development and/or cell shortening. Recovery occurs as Ca2+ is pumped out of the cell by the Na+/Ca2+ exchanger (NCX) or is returned to the sarcoplasmic reticulum (SR) by sarco(endo)plasmic Ca2+ -ATPase (SERCA) pumps on the non-junctional region of the SR.

Interactions and regulation (reference wiring, genes placed by orthology):
- Key: -> activation, -| inhibition, => induced expression, =| repressed expression, --- binding, -+- dissociation, ..> indirect effect, -/- lost interaction, ... state change.
- the complex of TRDN + ASPH + RYR2 --- CASQ2
- Calcium cation --- TNNC1
- TNNC1 --- 142825612 [TNNI3]; TNNT2
- 142825612 [TNNI3] --- TNNT2
- 142825612 [TNNI3] -+- ACTC1/102450720 [ACTC1]
- TNNT2 --- TPM1 group (TPM1, TPM2, TPM3, 102456979 [TPM4])
- TPM1 group --- ACTC1/102450720 [ACTC1]
- ACTC1/102450720 [ACTC1] --- MYL2 group (MYL2, MYL3, MYL4, 102450688 [MYH6_7], 102455980 [MYH6_7])
- Calcium cation -+- TNNC1
- 142825612 [TNNI3] --- ACTC1/102450720 [ACTC1]
- TNNT2 --- TNNC1
- ACTC1/102450720 [ACTC1] -+- MYL2 group

Genes:
- UQCRFS1 (102460102): cytochrome b-c1 complex subunit Rieske, mitochondrial [K00411; EC 7.1.1.8]
- CYTB (2943119): cytochrome b [K00412]
- CYTB (76376857): ubiquinol-cytochrome c reductase cytochrome b subunit [K00412]
- UQCRC1 (102452004): ubiquinol-cytochrome c reductase core subunit 1 [K00414]
- UQCRC2 (102458997): ubiquinol-cytochrome c reductase core subunit 2 [K00415]
- UQCRH (102455181): ubiquinol-cytochrome c reductase subunit 6 [K00416]
- UQCRB (102460848): ubiquinol-cytochrome c reductase subunit 7 [K00417]
- UQCRQ (102449220): ubiquinol-cytochrome c reductase subunit 8 [K00418]
- UQCR11 (102443839): ubiquinol-cytochrome c reductase subunit 10 [K00420]
- ASPH (102460072): aspartyl/asparaginyl beta-hydroxylase isoform X5 [K00476; EC 1.14.11.16]
- ATP1A1 (102460622): sodium/potassium-transporting ATPase subunit alpha-1 [K01539; EC 7.2.2.13]
- 102462326: sodium/potassium-transporting ATPase subunit alpha-2 [K01539; EC 7.2.2.13]
- ATP1B2 (102448519): sodium/potassium-transporting ATPase subunit beta [K01540]
- ATP1B4 (102452713): sodium/potassium-transporting ATPase subunit beta [K01540]
- ATP1B1 (102458081): sodium/potassium-transporting ATPase subunit beta [K01540]
- ATP1B3 (102460753): sodium/potassium-transporting ATPase subunit beta [K01540]
- COX1 (2943128): cytochrome c oxidase subunit I [K02256; EC 7.1.1.9]
- COX1 (76376848): cytochrome c oxidase subunit 1 [K02256; EC 7.1.1.9]
- COX2 (2943122): cytochrome c oxidase subunit II [K02261]
- COX3 (2943124): cytochrome c oxidase subunit III [K02262]
- COX3 (76376827): cytochrome c oxidase subunit 3 [K02262]
- COX4I1 (102456438): cytochrome c oxidase subunit 4 [K02263]
- COX4I2 (112546923): cytochrome c oxidase subunit 4 [K02263]
- COX5A (102458847): cytochrome c oxidase subunit 5a [K02264]
- COX6A1 (142818465): cytochrome c oxidase subunit 6a [K02266]
- COX6B1 (102445511): cytochrome c oxidase subunit 6b [K02267]
- COX6B2 (106733028): cytochrome c oxidase subunit 6b [K02267]
- COX6C (102462108): cytochrome c oxidase subunit 6c [K02268]
- COX7A2L (102445610): cytochrome c oxidase subunit 7a [K02270]
- COX7A2 (102460945): cytochrome c oxidase subunit 7a [K02270]
- COX7A1 (102462699): cytochrome c oxidase subunit 7a [K02270]
- COX7B (102452704): cytochrome c oxidase subunit 7b [K02271]
- COX7C (102454825): cytochrome c oxidase subunit 7c [K02272]
- CACNA1C (102451554): voltage-dependent L-type calcium channel subunit alpha-1C isoform X16 [K04850]
- CACNA1D (102447276): voltage-dependent L-type calcium channel subunit alpha-1D [K04851]
- CACNA1S (102453880): voltage-dependent L-type calcium channel subunit alpha-1S isoform X1 [K04857]
- CACNA2D1 (102450076): voltage-dependent calcium channel subunit alpha-2/delta-1 isoform X1 [K04858]
- CACNA2D2 (102448752): voltage-dependent calcium channel subunit alpha-2/delta-2 isoform X1 [K04859]
- CACNA2D3 (102448983): voltage-dependent calcium channel subunit alpha-2/delta-3 isoform X1 [K04860]
- CACNA2D4 (102451307): voltage-dependent calcium channel subunit alpha-2/delta-4 [K04861]
- CACNB1 (102445240): voltage-dependent L-type calcium channel subunit beta-1 isoform X1 [K04862]
- CACNB2 (102445882): voltage-dependent L-type calcium channel subunit beta-2 isoform X1 [K04863]
- CACNB3 (102449313): voltage-dependent calcium channel beta-3 [K04864]
- CACNB4 (102450169): voltage-dependent L-type calcium channel subunit beta-4 isoform X1 [K04865]
- CACNG1 (102454085): voltage-dependent calcium channel gamma-1 subunit [K04866]
- CACNG2 (102446638): voltage-dependent calcium channel gamma-2 subunit isoform X1 [K04867]
- CACNG3 (102453289): voltage-dependent calcium channel gamma-3 subunit [K04868]
- CACNG4 (102453695): voltage-dependent calcium channel gamma-4 subunit isoform X1 [K04869]
- CACNG5 (102453283): voltage-dependent calcium channel gamma-5 subunit [K04870]
- CACNG6 (142823842): voltage-dependent calcium channel gamma-6 subunit [K04871]
- CACNG7 (102458365): voltage-dependent calcium channel gamma-7 subunit [K04872]
- CACNG8 (102458196): voltage-dependent calcium channel gamma-8 subunit [K04873]
- RYR2 (102449862): ryanodine receptor 2 [K04962]
- SLC9A1 (102447706): solute carrier family 9 (sodium/hydrogen exchanger), member 1 [K05742]
- 102449703: solute carrier family 8 (sodium/calcium exchanger) [K05849]
- SLC8A3 (102457724): solute carrier family 8 (sodium/calcium exchanger) [K05849]
- SLC8A2 (102457966): solute carrier family 8 (sodium/calcium exchanger) [K05849]
- SLC8A1 (102463939): solute carrier family 8 (sodium/calcium exchanger) [K05849]
- 102443570: P-type Ca2+ transporter type 2A [K05853; EC 7.2.2.10]
- ATP2A3 (102445700): sarcoplasmic/endoplasmic reticulum calcium ATPase 3 isoform X1 [K05853; EC 7.2.2.10]
- ATP2A1 (102460301): sarcoplasmic/endoplasmic reticulum calcium ATPase 1-like [K05853; EC 7.2.2.10]
- ATP2A2 (102461601): sarcoplasmic/endoplasmic reticulum calcium ATPase 2 [K05853; EC 7.2.2.10]
- TNNC1 (102458697): troponin C, slow skeletal and cardiac muscles isoform X1 [K05865]
- TPM3 (102457475): tropomyosin alpha-3 chain isoform X1 [K09290]
- MYL2 (102449621): myosin regulatory light chain 2, ventricular/cardiac muscle isoform [K10351]
- TPM1 (102458138): tropomyosin alpha-1 chain [K10373]
- TPM2 (102464093): tropomyosin beta chain-like [K10374]
- 102456979: tropomyosin alpha-1 chain [K10375]
- SLC9A7 (102452034): solute carrier family 9 (sodium/hydrogen exchanger), member 6/7 [K12041]
- SLC9A6 (102459451): solute carrier family 9 (sodium/hydrogen exchanger), member 6/7 [K12041]
- 142825612: troponin I, cardiac muscle [K12044]
- TNNT2 (102457508): troponin T, cardiac muscle isoform X1 [K12045]
- 102450720: actin, aortic smooth muscle-like [K12314]
- ACTC1 (102456632): actin, alpha cardiac muscle 1 [K12314]
- MYL3 (102460214): myosin light chain 3 [K12749]
- MYL4 (102453002): myosin light chain 4 isoform X2 [K12750]
- 102450688: LOW QUALITY PROTEIN: myosin-7 [K17751]
- 102455980: LOW QUALITY PROTEIN: myosin-7-like [K17751]
- CASQ2 (102459178): calsequestrin 2 [K23445]
- TRDN (102457096): triadin [K23449]
